Protein biosynthesis > ribosome biogenesis > rRNA biosynthesis > ITS1 rRNA removal > pre-rRNA processing endonuclease (NOB1)
Arabidopsis thaliana, MapMan bin assignment (PLAZA 5.0)

Identifier: 17.1.1.8.3
Parent bin: Protein biosynthesis > ribosome biogenesis > rRNA biosynthesis > ITS1 rRNA removal

Genes assigned to this bin (1):
- AT5G41190 (RNA-binding NOB1-like protein)
